S-adenosyl-L-methionine biosynthesis in Candidatus Phycosocius bacilliformis

Class: Amino-acid biosynthesis. Proteins placed by automatic annotation (unreviewed entries).

Other members. Genes: metK (PbB2_00595, A0A2P2E7A2)
